L-valine degradation in Streptomyces alboniger

Class: Amino-acid degradation. Proteins placed by automatic annotation (unreviewed entries).

Member: valine dehydrogenase (NAD(+)) (EC 1.4.1.23). Genes: CP975_16815 (A0A5J6HH75)
  L-valine + NAD(+) + H2O = 3-methyl-2-oxobutanoate + NH4(+) + NADH + H(+) [RHEA:30763]
